MapMan bin: Cellular respiration > oxidative phosphorylation
Species: Cardamine hirsuta
Database: MapMan bin assignment (PLAZA 5.0)
Identifier: 2.4
Parent bin: Cellular respiration
Child terms with annotated genes: Cellular respiration > oxidative phosphorylation > NADH dehydrogenase complex (47); Cellular respiration > oxidative phosphorylation > alternative NAD(P)H dehydrogenase activities (12); Cellular respiration > oxidative phosphorylation > cytochrome c reductase complex (16); Cellular respiration > oxidative phosphorylation > cytochrome c (12); Cellular respiration > oxidative phosphorylation > cytochrome c oxidase complex (28); Cellular respiration > oxidative phosphorylation > ATP synthase complex (24)

Cellular respiration > oxidative phosphorylation > NADH dehydrogenase complex (47):
CARHR003980 CARHR014900 CARHR017160 CARHR020130 CARHR036810 CARHR039120 CARHR059890 CARHR069600 CARHR069760 CARHR072680 CARHR077080 CARHR077120 CARHR080830 CARHR082910 CARHR086810 CARHR093770 CARHR110880 CARHR120400 CARHR125130 CARHR127230 CARHR137350 CARHR141880 CARHR143080 CARHR144680 CARHR145070
CARHR157440 CARHR173060 CARHR173780 CARHR184460 CARHR194200 CARHR201420 CARHR204460 CARHR205120 CARHR215400 CARHR222840 CARHR226980 CARHR243000 CARHR248750 CARHR250870 CARHR265770 CARHR277360 CARHR280000 CARHR281240 CARHR282620 CARHR282730 CARHR283010 CARHR283250

Cellular respiration > oxidative phosphorylation > alternative NAD(P)H dehydrogenase activities (12):
- CARHR006910
- CARHR031720
- CARHR098260
- CARHR111470
- CARHR123230
- CARHR163990
- CARHR204260
- CARHR235930
- CARHR252510
- CARHR252850
- CARHR278120
- CARHR285200

Cellular respiration > oxidative phosphorylation > cytochrome c reductase complex (16):
CARHR015640, CARHR042150, CARHR076050, CARHR085430, CARHR091690, CARHR115730, CARHR135860, CARHR143640, CARHR148500, CARHR162600, CARHR187770, CARHR199990, CARHR200000, CARHR207860, CARHR213700, CARHR240390

Cellular respiration > oxidative phosphorylation > cytochrome c (12):
CARHR282640, CARHR283160, CARHR282710, CARHR283230, CARHR261040, CARHR048140, CARHR288640, CARHR287240, CARHR015750, CARHR161420, CARHR283110, CARHR023200

Cellular respiration > oxidative phosphorylation > cytochrome c oxidase complex (28):
- CARHR141770
- CARHR043250
- CARHR282690
- CARHR220160
- CARHR090730
- CARHR261710
- CARHR074260
- CARHR042850
- CARHR093240
- CARHR038140
- CARHR022790
- CARHR142770
- CARHR090370
- CARHR032100
- CARHR275070
- CARHR246980
- CARHR062820
- CARHR283070
- CARHR246220
- CARHR172740
- CARHR235760
- CARHR001740
- CARHR275840
- CARHR283530
- CARHR054380
- CARHR156540
- CARHR269470
- CARHR083290

Cellular respiration > oxidative phosphorylation > ATP synthase complex (24):
CARHR199980 CARHR261290 CARHR273120 CARHR126980 CARHR282790 CARHR237310 CARHR008050 CARHR283000 CARHR128130 CARHR283420 CARHR282860 CARHR283400 CARHR154850 CARHR282610 CARHR097100 CARHR174440 CARHR204310 CARHR256110 CARHR288330 CARHR287930 CARHR162070 CARHR041810 CARHR110130 CARHR233760
